One subsystem of Path2Models BMID000000142356, a genome-scale metabolic model of Streptomyces hygroscopicus subsp. jinggangensis (strain 5008): 3 reactions and 4 genes.
The model assigns no subsystems; reactions are grouped by the KEGG pathway of their KEGG reaction, so a group may be only a fragment of its pathway. Arrows are two-way because the pipeline did not curate directions.

- 15(S)-HPETE(1-) + 2 glutathione <=> glutathione disulfide(2-) + H2O + 15(S)-HETE(1-) in the intracellular. Glutathione: 15-HPETE oxidoreductase (EC 1.11.1.9), encoded by SHJG_4698.
- 2 glutathione + 5(S)-HPTE <=> glutathione disulfide(2-) + H2O + 5-hydroxy-6E,8Z,11Z,14Z-icosatetraenoate in the intracellular. Glutathione: 5-HPETE oxidoreductase (EC 1.11.1.9), encoded by SHJG_4698.
- H(+) + an L-amino acid + leukotriene C4 <=> 5-L-glutamyl amino acid + leukotriene D4 in the intracellular. (5-Glutamyl)-peptide:amino-acid 5-glutamyltransferase (EC 2.3.2.2), encoded by SHJG_7393 or SHJG_7413 or SHJG_8634.

Subsystem: Arachidonic acid metabolism